Organism: Lotus japonicus
Source: MapMan bin assignment (MapMan store resource 543)

Genes assigned to this bin (1):
- lotjagi5g1v0072300

MapMan bin: Photosynthesis > photophosphorylation > photosystem II > assembly > assembly factor (TerC)
Identifier: 1.1.1.3.15
Parent bin: Photosynthesis > photophosphorylation > photosystem II > assembly
